# Hippo signaling pathway - fly - Bombus pascuorum (common carder bee)
KEGG pathway bpas04391
Organism: Bombus pascuorum (common carder bee) (Eukaryotes > Animals > Insects > Hymenoptera)
The steps and any description are KEGG's general ones. This genome's genes are matched to them by orthology.
Class: Environmental Information Processing > Signal transduction

[Interactions and regulation (reference wiring, genes placed by orthology)]
  ds binds ft.
  ft indirectly inhibits dachs.
  ft activates 132910036 [EX].
  dachs inhibits wts.
  wts inhibits yki by phosphorylation.
  132910036 [EX] binds Mer.
  132910036 [EX] activates hpo.
  Mer binds kibra.
  Mer activates 132912804 [SAV1].
  kibra activates 132912804 [SAV1].
  hpo activates wts and mats by phosphorylation.
  ed binds ed.
  ed binds Arp1/132905343 [ACTB_G1]/132910987 [ACTB_G1].
  Arp1/132905343 [ACTB_G1]/132910987 [ACTB_G1] indirectly inhibits wts.
  132916393 [CSNK1E] activates ft by phosphorylation.
  lft activates ft.
  l(2)gl inhibits aPKC.
  aPKC indirectly activates Rassf.
  Rassf inhibits hpo.
  egr activates wgn.
  wgn indirectly activates bsk.
  bsk indirectly inhibits wts.
  132913376 [RERE] binds ft.
  app indirectly activates dachs.
  The complex of yki + scalloped induces expression of CycE, Myc, 132910036 [EX], kibra, crb, dally, wg and vn.
  crb binds crb.
  crb activates 132910036 [EX].
  jub inhibits 132912804 [SAV1] and wts.
  l(2)gl indirectly inhibits yki.
  The complex of hth + yki induces expression of Myc.

[Genes]
  dally (132904912): dally [K02306]
  wg (132910809): wingless-type MMTV integration site family, member 1 [K03209]
  Pp2A-29B (132906708): serine/threonine-protein phosphatase 2A 65 kDa regulatory subunit A alpha isoform isoform X1 [K03456]
  132911309: partitioning defective protein 3 [K04237]
  tws (132911614): serine/threonine-protein phosphatase 2A 55 kDa regulatory subunit B alpha isoform isoform X1 [K04354]
  Myc (132907089): transcriptional regulator Myc-like isoform X1 [K04377]
  mts (132909564): serine/threonine-protein phosphatase 2A catalytic subunit alpha isoform [K04382; EC 3.1.3.16]
  hpo (132909065): serine/threonine kinase 3 [K04412]
  bsk (132905511): stress-activated protein kinase JNK isoform X1 [K04440; EC 2.7.11.24]
  Mad (132909443): mothers against decapentaplegic homolog 1 [K04676]
  132913376: arginine-glutamic acid dipeptide repeats protein [K05628]
  Arp1 (132904650): actin-5C [K05692]
  132905343: actin, muscle [K05692]
  132910987: actin, clone 403-like [K05692]
  aPKC (132907322): atypical protein kinase C isoform X1 [K06069; EC 2.7.11.13]
  132907417: MAGUK p55 subfamily member 5 [K06091]
  par-6 (132910352): partitioning defective protein 6 [K06093]
  l(2)gl (132916385): lethal(2) giant larvae protein [K06094]
  CycE (132905967): G1/S-specific cyclin-E1 [K06626]
  14-3-3epsilon (132914027): 14-3-3 protein epsilon [K06630]
  mats (132913633): MOB kinase activator 1 [K06685]
  wts (132909845): serine/threonine-protein kinase Warts-like [K08791; EC 2.7.11.1]
  132916393: casein kinase I-like isoform X1 [K08960; EC 2.7.11.1]
  scalloped (132909708): transcriptional enhancer factor [K09448]
  Rassf (132909892): Ras association domain-containing protein 2/4 [K09851]
  dlg1 (132905038): disks large 1 tumor suppressor protein isoform X1 [K12076]
  scrib (132909749): protein scribble [K16175]
  14-3-3zeta (132908842): 14-3-3 protein zeta isoform X1 [K16197]
  ds (132910172): protocadherin-16/23 [K16507]
  ft (132910900): protocadherin Fat 4 [K16669]
  hth (132912407): homeobox protein homothorax [K16672]
  lft (132906046): LIX1-like protein [K16673]
  app (132908510): palmitoyltransferase app [K16675; EC 2.3.1.225]
  Zyx (132913380): lipoma-prefererred partner [K16676]
  dachs (132908498): dachs [K16677]
  egr (132907165): eiger [K16678]
  wgn (132915109): wengen [K16679]
  ed (132910039): echinoid [K16680]
  crb (132905460): protein crumbs [K16681]
  jub (132911313): LIM domain-containing protein jub [K16682]
  132910036: protein expanded [K16683]
  Mer (132914465): merlin [K16684]
  kibra (132913251): protein KIBRA [K16685]
  132912804: scaffold protein salvador [K16686]
  yki (132909067): transcriptional coactivator YAP1 [K16687]
  vn (132908768): protein vein [K16690]
  Dlg5 (132905352): discs large protein 5 [K24050]
